One subsystem of Gut microbiome atlas model msp_1557, a genome-scale metabolic model of unclassified Eggerthellaceae (metagenomic species pangenome msp_1557): 6 reactions.
The model file names no subsystems; reactions are grouped by the subsystem or pathway that their identifiers have in BiGG, VMH, KEGG or MetaCyc, so a group may be only a fragment of its pathway.

- ATP + 4-Amino-5-phosphomethyl-2-methylpyrimidine <-> ADP + 4-Amino-2-methyl-5-diphosphomethylpyrimidine in the cytosol. ATP:4-amino-2-methyl-5-phosphomethylpyrimidine phosphotransferase (EC 2.7.4.7), no gene assigned.
- H+ + 4-Methyl-5--2-phosphoethyl-thiazole + 4-Amino-2-methyl-5-diphosphomethylpyrimidine <-> PPi + Thiamine phosphate in the cytosol. 2-Methyl-4-amino-5-hydroxymethylpyrimidine-diphosphate:4-methyl-5- (EC 2.5.1.3), no gene assigned.
- H2O + Thiamine phosphate -> Phosphate + H+ + Thiamin in the cytosol. thiamin phosphatase, extracellular (EC 3.1.3.-, 3.1.3.2), no gene assigned.
- ATP + Thiamin -> AMP + TPP in the cytosol. ATP:thiamin pyrophosphotransferase (EC 2.7.6.2), no gene assigned.
- ATP + TPP <-> ADP + Thiamin triphosphate in the cytosol. ATP:thiamin pyrophosphotransferase (EC 2.7.4.15, 2.7.6.2), no gene assigned.
- Pyruvate + H+ + Glyceraldehyde3-phosphate -> CO2 + 1-deoxy-D-xylulose5-phosphate in the cytosol. 1-Deoxy-D-xylulose-5-phosphate pyruvate-lyase (carboxylating) (EC 2.2.1.7), no gene assigned.

Subsystem: Thiamine metabolism